One subsystem of AGORA2 Extibacter muris DSM 28560, a genome-scale metabolic model of Extibacter muris DSM 28560, version 2.01: 4 reactions and 11 genes.

1. Acetoacetyl Coenzyme A:Acetate Coa-Transferase, EC 6.2.1.16
   Acetoacetate + ATP + CoA → Acetoacetyl-CoA + AMP + Diphosphate  (cytosol)
   Genes: (Extibacter_muris_DSM_28560__.RAST.CDS.2043 or Extibacter_muris_DSM_28560__.RAST.CDS.1856) and unknown gene

2. 2-Oxobutanoate formate lyase, EC 2.3.1.54
   2-Oxobutanoate + CoA → Formate + Propanoyl-CoA  (cytosol)
   Genes: Extibacter_muris_DSM_28560__.RAST.CDS.3016 or Extibacter_muris_DSM_28560__.RAST.CDS.3015 or Extibacter_muris_DSM_28560__.RAST.CDS.2371 or Extibacter_muris_DSM_28560__.RAST.CDS.1171 or Extibacter_muris_DSM_28560__.RAST.CDS.3965 or Extibacter_muris_DSM_28560__.RAST.CDS.1324

3. Phosphate acetyltransferase, EC 2.3.1.8
   phosphate + Propanoyl-CoA → CoA + Propanoyl phosphate  (cytosol)
   Genes: Extibacter_muris_DSM_28560__.RAST.CDS.1044 or Extibacter_muris_DSM_28560__.RAST.CDS.2023

4. Propionate kinase, EC 2.7.2.1
   ADP + Propanoyl phosphate ⇌ ATP + Propionate  (cytosol)
   Genes: Extibacter_muris_DSM_28560__.RAST.CDS.2024

Subsystem: Propanoate metabolism